Nitrogen metabolism in Nitrolancea hollandica Lb
Subsystem of EMBL GEMs Nitrolancea hollandica Lb, a genome-scale metabolic model of Nitrolancea hollandica Lb. It holds 6 reactions and 9 genes.
The model file names no subsystems; reactions are grouped by the subsystem or pathway that their identifiers have in BiGG, VMH, KEGG or MetaCyc, so a group may be only a fragment of its pathway.

1. Cyanate aminohydrolase (CYNTAH), EC 4.2.1.104
   Cyanate + 3 H+ + Bicarbonate → 2 CO2 + Ammonium  (cytosol)
   Genes: WP_008475153.1

2. L-glutamate ferredoxin oxidoreductase (GLMS_syn), EC 1.4.7.1
   2-Oxoglutarate + L-Glutamine + 2 H+ + 2 Reduced ferredoxin → 2 L-Glutamate + 2 Oxidized ferredoxin  (cytosol)
   Genes: WP_008475261.1

3. Nitric oxide dioxygenase (NODOx), EC 1.14.12.17
   Nicotinamide adenine dinucleotide - reduced + 2 Nitric oxide + 2 O2 → H+ + Nicotinamide adenine dinucleotide + 2 Nitrate  (cytosol)
   Genes: WP_008478946.1

4. Nitrate reductase (Cytochrome c) periplasmic (NO3R3pp)
   4 H+ [cytosol] + Nitrate [cytosol] + 2 Ferrocytochrome C [cytosol] → H2O [cytosol] + Nitrite [cytosol] + 2 H+ [periplasm] + 2 Ferricytochrome c [cytosol]
   Genes: WP_008480719.1 and WP_008480725.1 and WP_008480727.1 and WP_040668680.1 and WP_083856810.1

5. Ferredoxin-Nitrite Reductase (NOR_syn), EC 1.7.7.1
   8 H+ + Nitrite + 6 Reduced ferredoxin → 2 H2O + Ammonium + 6 Oxidized ferredoxin  (cytosol)
   Genes: WP_008477971.1

6. Nitric oxide dioxygenase (NODOy), EC 1.14.12.17
   Nicotinamide adenine dinucleotide phosphate - reduced + 2 Nitric oxide + 2 O2 → H+ + Nicotinamide adenine dinucleotide phosphate + 2 Nitrate  (cytosol)
   Genes: WP_008478946.1